L-ornithine biosynthesis II

Organism: Linum usitatissimum
Source: FlaxCyc enzyme list, placed on PMN pathways by enzyme name (computationally predicted pathway/genome database)

Identifier: ARGININE-SYN4-PWY
Pathway class: L-Ornithine Biosynthesis
Evidence in the reference record: computational

Summary (from the reference record of this pathway):
General Background L-ornithine is an amino acid, but it is not a component of proteins nor is it coded for by DNA. In mammals, it plays a role in the urea cycle for the disposal of ammonia where it is synthesized from L-arginine by arginase 1. It is also a precursor of L-arginine synthesis in the urea cycle and nitric oxide biosynthesis II (mammals). The initial steps of ornithine biosynthesis in lower organisms proceeds either via N acetylated intermediates or the use of a dedicated carrier protein to protect the intermediates. This is presumed to prevent the spontaneous cyclization of glutamate derivatives, which leads to proline biosynthesis [PMID 12633501]. Indeed in mammals, L-glutamate-5-semialdehyde can spontaneously cyclize to (S)-1-pyrroline-5-carboxylate, an intermediate in L-proline biosynthesis I. In lower organisms that lack the nitric oxide biosynthesis II (mammals) and urea cycle, ornithine participates in the de novo biosynthesis of L-arginine. About this Pathway This pathway describes the de novo biosynthesis of L-ornithine from 2-oxoglutarate which occurs in the mitochondria. L-glutamate is formed from 2-oxoglutarate within the mitochondrial matrix by the mitochondrial glutamate dehydrogenases [PMID 8207021]. L-glutamate is then converted to L-glutamate-5-semialdehyde by mitochondrial δ-1-pyrroline-5-carboxylate synthase [PMID 8761662]. The conversion of L-glutamate-5-semialdehyde to L-ornithine occurs within the mitochondrial lumen by ornithine aminotransferase [PMID 2507357]. At this point, L-ornithine can enter either nitric oxide biosynthesis II (mammals) or urea cycle to synthesize L-arginine.

Steps:
1. NAD(P)H + 2-oxoglutarate + ammonium + H+ <=> NAD(P)+ + H2O + L-glutamate (EC 1.4.1.3; GLUTAMATE-DEHYDROGENASE-NADP+-RXN)
   enzyme: glutamate dehydrogenase, encoded by LUS10020288.G, LUS10006872.G, LUS10037612.G, LUS10032509.G, LUS10043007.G, LUS10005697.G, LUS10010776.G, LUS10003858.G
2. L-glutamate + ATP => γ-L-glutamyl 5-phosphate + ADP (EC 2.7.2.11; GLUTKIN-RXN)
   enzyme: glutamate 5-kinase, encoded by LUS10004696.G, LUS10004697.G, LUS10005468.G, LUS10030158.G, LUS10001016.G, LUS10001018.G, LUS10001019.G, LUS10040262.G, LUS10040263.G, LUS10040264.G
3. γ-L-glutamyl 5-phosphate + NADPH + H+ => L-glutamate 5-semialdehyde + phosphate + NADP+ (EC 1.2.1.41; GLUTSEMIALDEHYDROG-RXN)
   enzyme: glutamate-5-semialdehyde dehydrogenase, encoded by LUS10004696.G, LUS10004697.G, LUS10005468.G, LUS10030158.G, LUS10001016.G, LUS10001018.G, LUS10001019.G, LUS10040262.G, LUS10040263.G, LUS10040264.G
4. L-glutamate + L-glutamate 5-semialdehyde => L-ornithine + 2-oxoglutarate (EC 2.6.1.13; ORNITHINE-GLU-AMINOTRANSFERASE-RXN)
   enzyme: ornithine aminotransferase, encoded by LUS10038510.G, LUS10023299.G

Genes (20): LUS10020288.G, LUS10006872.G, LUS10037612.G, LUS10032509.G, LUS10043007.G, LUS10005697.G, LUS10010776.G, LUS10003858.G, LUS10004696.G, LUS10004697.G, LUS10005468.G, LUS10030158.G, LUS10001016.G, LUS10001018.G, LUS10001019.G, LUS10040262.G, LUS10040263.G, LUS10040264.G, LUS10038510.G, LUS10023299.G
